# Secondary metabolism > terpenoids > terpene biosynthesis > isopentenyl phosphate kinase

Organism: Musa acuminata
Source: MapMan bin assignment (PLAZA 5.0)

Genes assigned to this bin (1):
- Ma02_g15360

Identifier: 9.1.4.1
Parent bin: Secondary metabolism > terpenoids > terpene biosynthesis
